EMBL GEMs Streptomyces clavuligerus F613 1: genome-scale metabolic model of Streptomyces clavuligerus F613 1
Built automatically with CarveMe from the RefSeq genome (Machado et al. 2018, PMID 30192979).

The model has 1751 reactions, 1231 metabolites and 997 genes. Metabolites by compartment: cytosol 835, periplasm 202, extracellular space 194.
The model file names no subsystems; reactions are grouped by the subsystem or pathway that their identifiers have in BiGG, VMH, KEGG or MetaCyc, so a group may be only a fragment of its pathway.

Subsystems (reactions, genes):
- Exchange and demand reactions: 197, 0
- Transport, Inner Membrane: 139, 58
- Cofactor and Prosthetic Group Biosynthesis: 124, 121
- Cell Envelope Biosynthesis: 114, 55
- Alternate Carbon Metabolism: 93, 106
- Transport, Outer Membrane Porin: 93, 2
- Nucleotide Salvage Pathway: 91, 62
- Glycerophospholipid metabolism: 89, 18
- Transport: 85, 81
- Membrane Lipid Metabolism: 51, 31
- Arginine and proline metabolism: 41, 39
- Transport, extracellular: 34, 23
- Inorganic Ion Transport and Metabolism: 31, 20
- Reactions with no subsystem: 24, 18
- Purine and Pyrimidine Biosynthesis: 21, 26
- Valine, leucine, and isoleucine metabolism: 20, 20
- Methionine Metabolism: 20, 16
- Tyrosine, Tryptophan, and Phenylalanine Metabolism: 19, 26
- Transport, Outer Membrane: 17, 2
- Glycolysis / Gluconeogenesis: 17, 29
- Histidine metabolism: 17, 19
- Murein Recycling: 15, 10
- Oxidative Phosphorylation: 14, 27
- Folate Metabolism: 14, 11
- Membrane Metabolism: 13, 4
- Threonine and Lysine Metabolism: 13, 20
- Carbohydrates and related molecules: 12, 7
- Citric Acid Cycle: 12, 23
- Fatty Acid Metabolism: 12, 8
- Pyruvate metabolism: 11, 11
- Cysteine Metabolism: 11, 20
- Murein Biosynthesis: 11, 6
- Vitamins and Cofactor Biosynthesis: 10, 10
- Nitrogen metabolism: 10, 10
- Glycine and Serine Metabolism: 10, 16
- Pentose phosphate pathway: 10, 18
- Amino acids and related molecules: 8, 7
- Anaplerotic Reactions: 8, 8
- Alanine and Aspartate Metabolism: 7, 14
- Redox Metabolism: 7, 7
- Tyrosine metabolism: 6, 6
- PHAs Metabolism: 6, 1
- Lipids: 6, 6
- Lysine metabolism: 6, 6
- Aromatic Compound degradation: 6, 3
- Fatty acid activation: 6, 5
- Aromatic Compounds Degradation, B Ketoadipate pathway: 5, 2
- Sulfur metabolism: 5, 4
- Valine, leucine and isoleucine degradation: 5, 3
- Central Metabolism: 5, 8
- Glutamate metabolism: 5, 9
- TCA cycle: 4, 3
- Methylglyoxal Metabolism: 4, 8
- Polyprenyl Metabolism: 4, 1
- Pyrimidine metabolism: 4, 3
- Energy Metabolism: 4, 5
- Phosphate and sulfur: 4, 2
- Galactose metabolism: 4, 2
- Glycine, serine, alanine, and threonine metabolism: 4, 4
- Glycolysis: 3, 2
- Aromatic Acid Breakdown: 3, 2
- Fatty Acid Degradation: 3, 8
- Propanoate metabolism: 3, 7
- Butanoate metabolism: 3, 6
- Nucleotide Metabolism: 3, 3
- Amino Acid Metabolism: 3, 6
- Glycerolipid metabolism: 3, 6
- Glycine, serine and threonine metabolism: 3, 4
- Other Amino Acid Metabolism: 3, 2
- 4 hydroxyphenylacetate catabolism: 3, 5
- Membrane bioenergetics: 3, 4
- Fructose and mannose metabolism: 3, 5
- Putative Transporters: 3, 3
- Fatty acid synthesis: 3, 2
- Nucleotides: 2, 3
- Purine synthesis: 2, 1
- Coenzymes and prosthetic groups: 2, 2
- Purine metabolism: 2, 3
- Riboflavin metabolism: 2, 2
- Respiratory chain: 2, 2
- Glucan Metabolism: 2, 1
- Glyoxylate and dicarboxylate metabolism: 2, 6
- Glyoxylate Metabolism: 2, 2
- Glutathione metabolism: 2, 2
- Channel-type facilitator: 2, 4
- Sugar Metabolism: 2, 2
- Biomass and maintenance functions: 2, 3
- Gluconeogenesis: 2, 3
- Respiration: 2, 2
- Benzoate degradation: 1, 2
- Urea cycle and metabolism of amino groups: 1, 1
- Aminosugars metabolism: 1, 1
- Carbohydrate Metabolism: 1, 0
- IMP Biosynthesis: 1, 3
- Ubiquinone Biosynthesis: 1, 1
- ATP-driven transport: 1, 3
- Alternate Carbon and Nitrogen source, Amines and Polyamines Metabolism: 1, 1
- Cellulose Metabolism: 1, 0
- Folate biosynthesis: 1, 1
- UTP/CTP de novo Synthesis: 1, 1
- Methane metabolism: 1, 2
- Wood Ljungadhl Pathway: 1, 1
- One carbon pool by folate: 1, 1
- Terpenoid backbone biosynthesis: 1, 1
- Fatty acid elongation: 1, 2
- Laminarine Metabolism: 1, 1
- Starch and sucrose metabolism: 1, 1
- Photosynthesis: 1, 1
- Inositol phosphate metabolism: 1, 3
- 1 2 Propanediol Catabolism: 1, 1
- Inositol Metabolism: 1, 2
- Nicotinate and nicotinamide metabolism: 1, 1
- Other: 1, 0
- Nitrite metabolism: 1, 1
- CoA Biosynthesis: 1, 1
- Vitamin B6 metabolism: 1, 1
- Pyridoxine Metabolism: 1, 1
- Alternate Carbon source: 1, 0
- Secondary transporters: 1, 0
- Cofactor Metabolism: 1, 1
- Alanine, aspartate and glutamate metabolism: 1, 1
- Oxidoreduction of electron transfer metabolites: 1, 1
- Lipopolysaccharide biosynthesis: 1, 0
- Cofactor and Prosthetic Group Metabolism: 1, 3
- Tryptophan metabolism: 1, 2
- Aminosugar metabolism: 1, 1
- UREA CYCLE: 1, 4

Biomass reaction Biomass reaction: 0.000215957 10-Formyltetrahydrofolate + 0.497466 L-Alanine + 0.000215957 S-Adenosyl-L-methionine + 0.286451 L-Arginine + 0.233442 L-Asparagine + 0.233442 L-Aspartate + 52.4155 ATP + 0.00504062 Calcium + 0.00504062 Chloride + 0.000557809 Coenzyme A + 9.68419e-05 Co2+ + 0.129292 CTP + 0.000686609 Cu2+ + 0.0886878 L-Cysteine + 0.0253397 DATP + 0.0261638 DCTP + 0.0261638 DGTP + 0.0253397 DTTP + 0.000215957 Flavin adenine dinucleotide oxidized + 0.00650293 Fe2+ + 0.00756142 Fe3+ + 0.254849 L-Glutamine + 0.254849 L-Glutamate + 0.59329 Glycine + 0.208303 GTP + 47.0666 H2O + 0.0917461 L-Histidine + 0.281354 L-Isoleucine + 0.189029 Potassium + 0.436303 L-Leucine + 0.332324 L-Lysine + 0.148832 L-Methionine + 0.00840103 Magnesium + 0.000215957 5,10-Methylenetetrahydrofolate + 0.000669178 Mn2+ + 9.68419e-05 Menaquinol 8 + 0.00177318 Nicotinamide adenine dinucleotide + 0.000432883 Nicotinamide adenine dinucleotide phosphate + 0.179414 L-Phenylalanine + 0.214074 L-Proline + 0.000215957 Pyridoxal 5'-phosphate + 0.000215957 Riboflavin + 0.208977 L-Serine + 0.004201 Sulfate + 0.000215957 5,6,7,8-Tetrahydrofolate + 0.000215957 Thiamine diphosphate + 0.245675 L-Threonine + 0.0550478 L-Tryptophan + 0.133541 L-Tyrosine + 0.0968419 Undecaprenyl-diphospho-N-acetylmuramoyl-(N-acetylglucosamine)-L-ala-D-glu-meso-2,6-diaminopimeloyl-D-ala-D-ala + 0.139553 UTP + 0.409798 L-Valine + 0.000330231 Zinc => 52.2462 ADP + 52.2462 H+ + 52.242 Phosphate + 0.749462 Diphosphate